Molybdopterin biosynthesis in Haloprofundus halobius SEDH52

Genome GCF_020097835.1 (Euryarchaeota); 10 of 12 orthologous groups present.

- ModC, ABC-type molybdate transport system, ATPase component (COG4148): LAQ74_RS16620 (WP_224333673.1, 240 aa)
- MoaA, GTP 3',8-cyclase MoaA (COG2896; EC 4.1.99.22): LAQ74_RS03675 (WP_224335202.1, 319 aa)
- MoaC, Molybdenum cofactor biosynthesis enzyme MoaC (COG0315; EC 4.6.1.17): LAQ74_RS06380 (WP_224337161.1, 155 aa)
- MoaE, Molybdopterin synthase catalytic subunit MoaE (COG0314; EC 2.8.1.12): LAQ74_RS16815 (WP_224333709.1, 264 aa)
- MoaD, Molybdopterin synthase sulfur carrier subunit MoaD (COG1977; EC 2.8.1.12): LAQ74_RS01020 (WP_224333921.1, 92 aa), LAQ74_RS01595 (WP_224334152.1, 90 aa), LAQ74_RS19265 (WP_224338110.1, 91 aa)
- MobA, Molybdopterin-guanine dinucleotide biosynthesis protein A (COG0746; EC 2.7.7.77): LAQ74_RS00920 (WP_224333903.1, 206 aa)
- MobB, Molybdopterin-guanine dinucleotide biosynthesis adapter protein (COG1763): LAQ74_RS16815 (WP_224333709.1, 264 aa)
- ThiF, Molybdopterin biosynthesis adenylyltransferase (COG0476; EC 2.7.7.80): LAQ74_RS11945 (WP_224332766.1, 271 aa), LAQ74_RS20055 (WP_224338358.1, 587 aa)
- MoeA, Molybdopterin Mo-transferase (COG0303; EC 2.10.1.1): LAQ74_RS02375 (WP_224334588.1, 629 aa), LAQ74_RS02380 (WP_224334590.1, 415 aa)
- MoaB, Molybdopterin adenylyltransferase MoaB/MogA (COG0521; EC 2.7.7.75): LAQ74_RS02715 (WP_224334755.1, 207 aa)
Not found in this genome: ModA (COG0725), ModB (COG4149)
